L-tyrosine biosynthesis in Deinococcus soli (ex Cha et al. 2016)

Class: Amino-acid biosynthesis. Proteins placed by automatic annotation (unreviewed entries).

Sub-pathway: (4-hydroxyphenyl)pyruvate from prephenate (NAD(+) route)
Step 1 of 1: prephenate dehydrogenase (EC 1.3.1.12). Genes: J2Y00_000958 (A0A0F7JKI7)
  prephenate + NAD(+) = 3-(4-hydroxyphenyl)pyruvate + CO2 + NADH [RHEA:13869]
